Purine and Pyrimidine Biosynthesis in Bartonella doshiae NCTC 12862 ATCC 700133
Subsystem of EMBL GEMs Bartonella doshiae NCTC 12862 ATCC 700133, a genome-scale metabolic model of Bartonella doshiae NCTC 12862 ATCC 700133. It holds 24 reactions and 22 genes.
The model file names no subsystems; reactions are grouped by the subsystem or pathway that their identifiers have in BiGG, VMH, KEGG or MetaCyc, so a group may be only a fragment of its pathway.

- L-Aspartate + GTP + IMP -> N6-(1,2-Dicarboxyethyl)-AMP + GDP + 2 H+ + Phosphate in the cytosol. Adenylosuccinate synthase (EC 6.3.4.4), encoded by WP_004854211.1.
- N6-(1,2-Dicarboxyethyl)-AMP <-> AMP + Fumarate in the cytosol. Adenylsuccinate lyase (EC 4.3.2.2), encoded by WP_004854529.1.
- (S)-2-[5-Amino-1-(5-phospho-D-ribosyl)imidazole-4-carboxamido]succinate <-> 5-Amino-1-(5-Phospho-D-ribosyl)imidazole-4-carboxamide + Fumarate in the cytosol. Adenylosuccinate lyase (EC 4.3.2.2), encoded by WP_004854529.1.
- 10-Formyltetrahydrofolate + 5-Amino-1-(5-Phospho-D-ribosyl)imidazole-4-carboxamide <-> 5-Formamido-1-(5-phospho-D-ribosyl)imidazole-4-carboxamide + 5,6,7,8-Tetrahydrofolate in the cytosol. Phosphoribosylaminoimidazolecarboxamide formyltransferase (EC 2.1.2.3), encoded by WP_004856311.1.
- H2O + IMP <-> 5-Formamido-1-(5-phospho-D-ribosyl)imidazole-4-carboxamide in the cytosol. IMP cyclohydrolase (EC 3.5.4.10), encoded by WP_004856311.1.
- 10-Formyltetrahydrofolate + N1-(5-Phospho-D-ribosyl)glycinamide <-> N2-Formyl-N1-(5-phospho-D-ribosyl)glycinamide + H+ + 5,6,7,8-Tetrahydrofolate in the cytosol. Phosphoribosylglycinamide formyltransferase (EC 2.1.2.2), encoded by WP_004854518.1.
- ATP + N2-Formyl-N1-(5-phospho-D-ribosyl)glycinamide + L-Glutamine + H2O -> ADP + 2-(Formamido)-N1-(5-phospho-D-ribosyl)acetamidine + L-Glutamate + H+ + Phosphate in the cytosol. Phosphoribosylformylglycinamidine synthase (EC 6.3.5.3), encoded by WP_004854544.1 or WP_004854545.1.
- ATP + 2-(Formamido)-N1-(5-phospho-D-ribosyl)acetamidine -> ADP + 5-amino-1-(5-phospho-D-ribosyl)imidazole + 2 H+ + Phosphate in the cytosol. Phosphoribosylaminoimidazole synthase (EC 6.3.3.1), encoded by WP_004854516.1.
- 5-amino-1-(5-phospho-D-ribosyl)imidazole + ATP + Bicarbonate -> 5-phosphoribosyl-5-carboxyaminoimidazole + ADP + H+ + Phosphate in the cytosol. Phosphoribosylaminoimidazole carboxylase (EC 6.3.4.18), encoded by WP_004856575.1.
- 5-amino-1-(5-phospho-D-ribosyl)imidazole-4-carboxylate <-> 5-phosphoribosyl-5-carboxyaminoimidazole in the cytosol. Phosphoribosylaminoimidazole carboxylase (mutase rxn) (EC 5.4.99.18), encoded by WP_004856578.1.
- L-Aspartate + Carbamoyl phosphate -> N-Carbamoyl-L-aspartate + H+ + Phosphate in the cytosol. Aspartate carbamoyltransferase (EC 2.1.3.2), encoded by WP_004854458.1.
- (S)-Dihydroorotate + H2O <-> N-Carbamoyl-L-aspartate + H+ in the cytosol. Dihydroorotase (EC 3.5.2.3), encoded by WP_004854459.1 or WP_004854857.1.
- ATP + L-Glutamine + H2O + UTP -> ADP + CTP + L-Glutamate + 2 H+ + Phosphate in the cytosol. CTP synthase (glutamine) (EC 6.3.4.2), encoded by WP_004854705.1.
- (S)-Dihydroorotate + Ubiquinone-8 -> Orotate + Ubiquinol-8 in the cytosol. Dihydoorotic acid dehydrogenase (quinone8), encoded by WP_004854197.1.
- Orotidine 5'-phosphate + Diphosphate <-> Orotate + 5-Phospho-alpha-D-ribose 1-diphosphate in the cytosol. Orotate phosphoribosyltransferase (EC 2.4.2.10), encoded by WP_024864241.1.
- L-Glutamine + H2O + 5-Phospho-alpha-D-ribose 1-diphosphate -> L-Glutamate + Diphosphate + 5-Phospho-beta-D-ribosylamine in the cytosol. Glutamine phosphoribosyldiphosphate amidotransferase (EC 2.4.2.14), encoded by WP_004854833.1.
- ATP + Glycine + 5-Phospho-beta-D-ribosylamine <-> ADP + N1-(5-Phospho-D-ribosyl)glycinamide + H+ + Phosphate in the cytosol. Phosphoribosylglycinamide synthase (EC 6.3.4.13), encoded by WP_004854516.1 or WP_004855108.1.
- (S)-Dihydroorotate + Menaquinone 8 -> Menaquinol 8 + Orotate in the cytosol. Dihydroorotic acid (menaquinone-8), encoded by WP_004854197.1.
- (S)-Dihydroorotate + O2 -> Hydrogen peroxide + Orotate in the cytosol. Dihydoorotic acid dehydrogenase  irreversible (EC 1.3.99.11), encoded by WP_004854197.1.
- H2O + IMP + NAD+ -> H+ + NADH + Xanthosine 5'-phosphate in the cytosol. IMP dehydrogenase (EC 1.1.1.205), encoded by WP_004855259.1.
- ATP + Ammonium + Xanthosine 5'-phosphate -> AMP + GMP + 2 H+ + Diphosphate in the cytosol. GMP synthase (EC 6.3.5.2), encoded by WP_004856293.1 or WP_024864164.1.
- ATP + L-Glutamine + H2O + Xanthosine 5'-phosphate -> AMP + L-Glutamate + GMP + 2 H+ + Diphosphate in the cytosol. GMP synthase (EC 6.3.5.2), encoded by WP_004856293.1 or WP_024864164.1.
- H+ + Orotidine 5'-phosphate -> CO2 + UMP in the cytosol. Orotidine-5'-phosphate decarboxylase (EC 4.1.1.23), encoded by WP_004857245.1.
- 5-amino-1-(5-phospho-D-ribosyl)imidazole-4-carboxylate + L-Aspartate + ATP -> (S)-2-[5-Amino-1-(5-phospho-D-ribosyl)imidazole-4-carboxamido]succinate + ADP + H+ + Phosphate in the cytosol. Phosphoribosylaminoimidazolesuccinocarboxamide synthase (EC 6.3.2.6), encoded by WP_004854532.1.